# Oxidative phosphorylation - Neobacillus nitrireducens OS1-33
KEGG pathway nnr00190
Organism: Neobacillus nitrireducens OS1-33 (Prokaryotes > Bacteria > Bacilli > Caryophanales)
The steps and any description are KEGG's general ones. This genome's genes are matched to them by orthology.
Only part of this genome's gene assignments is listed here.
Class: Metabolism > Energy metabolism

[Reactions]
* Ubiquinone + NADH + H+ => Ubiquinol + NAD+. Ubiquinone + NADH + H+ + 4 H+ <=> Ubiquinol + NAD+ + 4 H+ (R11945, EC 7.1.1.2). Catalysed by NADH-quinone oxidoreductase subunit H: nuoH (RCG22_16590).

[Other genes on the map]
* atpA (RCG22_16550): F-type H+/Na+-transporting ATPase subunit alpha [K02111; EC 7.1.2.2, 7.2.2.1]
* ctaF (RCG22_08300): cytochrome c oxidase subunit IV [K02277; EC 7.1.1.9]
* qoxC (RCG22_05825): cytochrome aa3-600 menaquinol oxidase subunit III [K02828; EC 7.1.1.5]
* qoxC (RCG22_06400): cytochrome aa3-600 menaquinol oxidase subunit III [K02828; EC 7.1.1.5]

[Modules complete in this genome]
* Cytochrome c oxidase, prokaryotes (M00155)
* Cytochrome aa3-600 menaquinol oxidase (M00416)
* F-type ATPase, prokaryotes and chloroplasts (M00157)
